EMBL GEMs Halomonas shengliensis CGMCC 1 6444: Valine, leucine and isoleucine degradation
Organism: Halomonas shengliensis CGMCC 1 6444
4 reactions and 1 gene.
The model file names no subsystems; reactions are grouped by the subsystem or pathway that their identifiers have in BiGG, VMH, KEGG or MetaCyc, so a group may be only a fragment of its pathway.

1. 3-hydroxyacyl-CoA dehydratase (3-hydroxyisobutyryl-CoA) (mitochondria), EC 4.2.1.17
   H2O + 2-Methylprop-2-enoyl-CoA -> (S)-3-Hydroxyisobutyryl-CoA  (cytosol)

2. 2 Methylprop 2 enoyl CoA  2 Methylbut 2 enoyl CoA, EC 4.2.1.17
   H2O + Trans-2-Methylbut-2-enoyl-CoA <-> (S)-3-Hydroxy-2-methylbutyryl-CoA  (cytosol)

3. 3 hydroxyacyl CoA dehydrogenase  2 Methylacetoacetyl CoA, EC 1.1.1.35
   NAD+ + (S)-3-Hydroxy-2-methylbutyryl-CoA <-> H+ + NADH + 2-Methyl-3-acetoacetyl-CoA  (cytosol)

4. 2-Methylacetyl-CoA thiolase, EC 2.3.1.9
   CoA + 2-Methyl-3-acetoacetyl-CoA -> Acetyl-CoA + Propanoyl-CoA  (cytosol)
   Genes: WP_089679262.1